D-glycero-D-manno-heptose 7-phosphate biosynthesis in Pseudothauera rhizosphaerae

Class: Carbohydrate biosynthesis. Proteins placed by automatic annotation (unreviewed entries).

Sub-pathway: D-glycero-alpha-D-manno-heptose 7-phosphate and D-glycero-beta-D-manno-heptose 7-phosphate from sedoheptulose 7-phosphate
Step 1 of 1: D-sedoheptulose-7-phosphate isomerase (EC 5.3.1.28). Genes: gmhA (E6O51_10275, A0A4V6RX42)
  2 D-sedoheptulose 7-phosphate = D-glycero-alpha-D-manno-heptose 7-phosphate + D-glycero-beta-D-manno-heptose 7-phosphate [RHEA:27489]
